AGORA2 Ruminococcus bromii ERR1022486: Pyruvate metabolism
Organism: Ruminococcus bromii ERR1022486
13 reactions and 12 genes.

reaction | equation | compartment | EC | gene rule | PMID
acetaldehyde dehydrogenase (acetylating) | Acetaldehyde + CoA + NAD+ <-> Acetyl-CoA + H+ + NADH | cytosol | 1.2.1.10 | ERR1022486.contigs.RAST.CDS.349 | -
Acetyl-CoA:carbon-dioxide ligase (ADP-forming) | Acetyl-CoA + Carboxybiotin-carboxyl-carrier protein -> Holocarboxylase (biotin covalent bound to Lys residue of apoC) + Malonyl-CoA | cytosol | 6.4.1.2 | (ERR1022486.contigs.RAST.CDS.477 or ERR1022486.contigs.RAST.CDS.595) and (ERR1022486.contigs.RAST.CDS.477 or ERR1022486.contigs.RAST.CDS.596) | -
Pyruvate-flavodoxin oxidoreductase (EC 1.2.7.-) | Acetyl-CoA + CO2 + Reduced ferredoxin <-> CoA + Oxidized ferredoxin + H+ + Pyruvate | cytosol | 1.2.7.1 | ERR1022486.contigs.RAST.CDS.1512 | -
pyruvate formate lyase | CoA + Pyruvate -> Acetyl-CoA + Formate | cytosol | 2.3.1.54 | ERR1022486.contigs.RAST.CDS.1517 or ERR1022486.contigs.RAST.CDS.1518 | -
phosphotransacetylase | Acetyl-CoA + phosphate <-> Acetyl phosphate + CoA | cytosol | 2.3.1.8 | - | -
acetate kinase | Acetate + ATP <-> Acetyl phosphate + ADP | cytosol | 2.7.2.1 | ERR1022486.contigs.RAST.CDS.353 | -
alcohol dehydrogenase (glycerol) | D-Glyceraldehyde + H+ + NADH <-> Glycerol + NAD+ | cytosol | 1.1.1.1 | ERR1022486.contigs.RAST.CDS.349 | -
Hydroxyacylglutathione Hydrolase | H2O + (R)-S-lactoylglutathionate(1-) -> Reduced glutathione + H+ + D-lactate | cytosol | 3.1.2.6 | ERR1022486.contigs.RAST.CDS.990 | -
L-Lactate dehydrogenase, irreversible | 2 Ferricytochrome c + L-lactate -> 2 Ferrocytochrome C + 2 H+ + Pyruvate | cytosol | - | ERR1022486.contigs.RAST.CDS.1022 | -
L-Lactate dehydrogenase (ubiquinone) | L-lactate + Ubiquinone-8 -> Pyruvate + Ubiquinol-8 | cytosol | 1.1.2.3 | ERR1022486.contigs.RAST.CDS.1022 | -
L-Lactate dehydrogenase (menaquinone) | L-lactate + Menaquinone 8 -> Menaquinol 8 + Pyruvate | cytosol | 1.1.2.3 | ERR1022486.contigs.RAST.CDS.1022 | -
Malic Enzyme (NADP) | L-malate + NADP+ -> CO2 + NADPH + Pyruvate | cytosol | 1.1.1.40 | ERR1022486.contigs.RAST.CDS.2069 | -
Methylglyoxal Synthase | Dihydroxyacetone phosphate -> methylglyoxal + phosphate | cytosol | 4.2.3.3 | ERR1022486.contigs.RAST.CDS.1169 | -